Pathway: Bacterial chemotaxis - Agromyces marinus
KEGG pathway amau02030
Organism: Agromyces marinus (Prokaryotes > Bacteria > Actinomycetota > Agromyces)
Projected from a reference pathway through KEGG orthologs, so not all of it need apply to this organism.
Only part of this genome's gene assignments is listed here.
Class: Cellular Processes > Cell motility

[Interactions and regulation (reference wiring, genes placed by orthology)]
D-Ribose activates DSM26151_05070 [rbsB]/DSM26151_29250 [rbsB].

[Genes]
DSM26151_05070: hypothetical protein [K10439]
DSM26151_29250: hypothetical protein [K10439]
